Organism: Salipiger profundus. Proteins placed by automatic annotation (unreviewed entries).

Member: 3-hydroxyacyl-CoA dehydrogenase (EC 1.1.1.35). Genes: Ga0080559_TMP3452 (A0A1U7D809)
  a (3S)-3-hydroxyacyl-CoA + NAD(+) = a 3-oxoacyl-CoA + NADH + H(+) [RHEA:22432]

Pathway: fatty acid beta-oxidation (lipid metabolism) in Salipiger profundus.
